Fatty acid beta-oxidation in Spizellomyces punctatus DAOM BR117

Class: Lipid metabolism. Proteins placed by automatic annotation (unreviewed entries).

Other members. Genes: SPPG_06587 (A0A0L0HBF0)
